A KEGG organism pathway
Organism: Treponema putidum (Prokaryotes > Bacteria > Spirochaetota > Treponema)
Projected from a reference pathway through KEGG orthologs, so not all of it need apply to this organism.

Reactions
UDP-N-acetyl-alpha-D-glucosamine => UDP-N-acetyl-3-(1-carboxyvinyl)-D-glucosamine. Phosphoenolpyruvate + UDP-N-acetyl-alpha-D-glucosamine <=> UDP-N-acetyl-3-(1-carboxyvinyl)-D-glucosamine + Orthophosphate (R00660, EC 2.5.1.7). Catalysed by UDP-N-acetylglucosamine 1-carboxyvinyltransferase: JO40_02535.
UDP-N-acetyl-3-(1-carboxyvinyl)-D-glucosamine => UDP-N-acetylmuramate. UDP-N-acetylmuramate + NAD+ <=> UDP-N-acetyl-3-(1-carboxyvinyl)-D-glucosamine + NADH + H+ (R03191, EC 1.3.1.98). Catalysed by UDP-N-acetylmuramate dehydrogenase: JO40_04975.
UDP-N-acetylmuramoyl-L-alanine => UDP-N-acetylmuramoyl-L-alanyl-D-glutamate. ATP + UDP-N-acetylmuramoyl-L-alanine + D-Glutamate <=> ADP + Orthophosphate + UDP-N-acetylmuramoyl-L-alanyl-D-glutamate (R02783, EC 6.3.2.9). Catalysed by UDP-N-acetylmuramoylalanine--D-glutamate ligase: JO40_04915.
UDPMurNAc(oyl-L-Ala-D-gamma-Glu-L-Lys-D-Ala-D-Ala) + di-trans,poly-cis-Undecaprenyl phosphate => MurAc(oyl-L-Ala-D-gamma-Glu-L-Lys-D-Ala-D-Ala)-diphospho-undecaprenol. UDPMurNAc(oyl-L-Ala-D-gamma-Glu-L-Lys-D-Ala-D-Ala) + di-trans,poly-cis-Undecaprenyl phosphate <=> UMP + MurAc(oyl-L-Ala-D-gamma-Glu-L-Lys-D-Ala-D-Ala)-diphospho-undecaprenol (R05629, EC 2.7.8.13). Catalysed by phospho-N-acetylmuramoyl-pentapeptide-transferase: JO40_00745.
UDP-N-acetylmuramoyl-L-alanyl-D-glutamate => UDP-N-acetylmuramoyl-L-alanyl-gamma-D-glutamyl-meso-2,6-diaminopimelate. ATP + UDP-N-acetylmuramoyl-L-alanyl-D-glutamate + meso-2,6-Diaminoheptanedioate <=> ADP + Orthophosphate + UDP-N-acetylmuramoyl-L-alanyl-gamma-D-glutamyl-meso-2,6-diaminopimelate (R02788, EC 6.3.2.13). Catalysed by UDP-N-acetylmuramoyl-L-alanyl-D-glutamate--2,6-diaminopimelate ligase: JO40_08180.
UDP-N-acetylmuramoyl-L-alanyl-D-glutamyl-6-carboxy-L-lysyl-D-alanyl-D-alanine + di-trans,poly-cis-Undecaprenyl phosphate => Undecaprenyl-diphospho-N-acetylmuramoyl-L-alanyl-D-glutamyl-meso-2,6-diaminopimeloyl-D-alanyl-D-alanine. UDP-N-acetylmuramoyl-L-alanyl-D-glutamyl-6-carboxy-L-lysyl-D-alanyl-D-alanine + di-trans,poly-cis-Undecaprenyl phosphate <=> UMP + Undecaprenyl-diphospho-N-acetylmuramoyl-L-alanyl-D-glutamyl-meso-2,6-diaminopimeloyl-D-alanyl-D-alanine (R05630, EC 2.7.8.13). Catalysed by phospho-N-acetylmuramoyl-pentapeptide-transferase: JO40_00745.
UDP-N-acetyl-3-(1-carboxyvinyl)-D-glucosamine => UDP-N-acetylmuramate. UDP-N-acetylmuramate + NADP+ <=> UDP-N-acetyl-3-(1-carboxyvinyl)-D-glucosamine + NADPH + H+ (R03192, EC 1.3.1.98). Catalysed by UDP-N-acetylmuramate dehydrogenase: JO40_04975.
D-Alanine <=> D-Alanyl-D-alanine. ATP + 2 D-Alanine <=> ADP + Orthophosphate + D-Alanyl-D-alanine (R01150, EC 6.3.2.4). Catalysed by D-alanine-D-alanine ligase: JO40_13180.
trans,trans-Farnesyl diphosphate => di-trans,poly-cis-Undecaprenyl diphosphate. trans,trans-Farnesyl diphosphate + 8 Isopentenyl diphosphate <=> di-trans,poly-cis-Undecaprenyl diphosphate + 8 Diphosphate (R06447, EC 2.5.1.31). Catalysed by undecaprenyl diphosphate synthase: JO40_00065.

Other genes on the map
JO40_10530: penicillin-binding protein [K05366; EC 2.4.99.28, 3.4.16.4]
JO40_08805: penicillin-binding protein [K05367; EC 2.4.99.28]
JO40_12265: penicillin-binding protein [K05515; EC 3.4.16.4]
JO40_12090: penicillin-binding protein [K03587; EC 3.4.16.4]
JO40_07960: hypothetical protein [K07258; EC 3.4.16.4]
JO40_02570: peptidase M15 [K07260; EC 3.4.17.14]

The pathway described above: Peptidoglycan biosynthesis - Treponema putidum
KEGG pathway tpk00550
Class: Metabolism > Glycan biosynthesis and metabolism
